DUMP biosynthesis in Cognatiyoonia sediminum

Class: Pyrimidine metabolism. Proteins placed by automatic annotation (unreviewed entries).

Sub-pathway: dUMP from dCTP (dUTP route)
Step 2 of 2: dUTP diphosphatase (EC 3.6.1.23). Genes: dut (SAMN05444003_1422, A0A1M5NHC3)
  dUTP + H2O = dUMP + diphosphate + H(+) [RHEA:10248]
